Pathway: Endometrial cancer - Ornithorhynchus anatinus (platypus)
KEGG pathway oaa05213
Organism: Ornithorhynchus anatinus (platypus) (Eukaryotes > Animals > Mammals > Monotremata)
Projected from a reference pathway through KEGG orthologs, so not all of it need apply to this organism.
Class: Human Diseases > Cancer: specific types

Endometrial cancer (EC) is the most common gynaecological malignancy and the fourth most common malignancy in women in the developed world after breast, colorectal and lung cancer. Two types of endometrial carcinoma are distinguished with respect to biology and clinical course. Type-I carcinoma is related to hyperestrogenism by association with endometrial hyperplasia, frequent expression of estrogen and progesterone receptors and younger age, whereas type-II carcinoma is unrelated to estrogen, associated with atrophic endometrium, frequent lack of estrogen and progesterone receptors and older age. The morphologic differences in these cancers are mirrored in their molecular genetic profile with type I showing defects in DNA-mismatch repair and mutations in PTEN, K-ras, and beta-catenin, and type II showing aneuploidy, p53 mutations, and her2/neu amplification.

## Interactions and regulation (reference wiring, genes placed by orthology)
  PTEN has lost its interaction with Phosphatidylinositol-3,4,5-trisphosphate.
  EGF activates EGFR.
  EGFR activates PIK3CA group (PIK3CA, PIK3CD, PIK3CG, PIK3CB, PIK3R2, PIK3R3, PIK3R5, PIK3R1, 100084726 [PIK3R1_2_3]) and GRB2.
  GRB2 activates SOS1/SOS2.
  SOS1/SOS2 activates HRAS/KRAS/NRAS.
  HRAS/KRAS/NRAS activates BRAF/RAF1/ARAF.
  BRAF/RAF1/ARAF activates MAP2K1/MAP2K2 by phosphorylation.
  MAP2K1/MAP2K2 activates MAPK1/MAPK3 by phosphorylation.
  MAPK1/MAPK3 activates ELK1 by phosphorylation.
  PIK3CA group is linked to PDPK1 and ILK via Phosphatidylinositol-3,4,5-trisphosphate.
  ILK activates AKT1/AKT3/AKT2 by phosphorylation.
  AKT1/AKT3/AKT2 inhibits CASP9, BAD and FOXO3 by phosphorylation.
  PDPK1 activates AKT1/AKT3/AKT2 by phosphorylation.
  KRAS activates BRAF/RAF1/ARAF.
  The complex of AXIN1/AXIN2 + GSK3B + APC/APC2 has lost its interaction with CTNNB1.
  CTNNB1 activates TCF7 group (TCF7, TCF7L1, TCF7L2, LEF1).
  TCF7 group induces expression of MYC and CCND1.
  TP53 has lost its interaction with CDKN1A, GADD45A/100090762 [GADD45], BAX, BAK1, DDB2 and POLK.

## Genes
  PIK3CA (100073788): phosphatidylinositol-4 [K00922; EC 2.7.1.153]
  PIK3CD (100074273): phosphatidylinositol 4,5-bisphosphate 3-kinase catalytic subunit delta isoform isoform X1 [K00922; EC 2.7.1.153]
  PIK3CG (100078046): phosphatidylinositol-4 [K00922; EC 2.7.1.153]
  PIK3CB (100086270): phosphatidylinositol-4,5-bisphosphate 3-kinase, catalytic subunit beta [K00922; EC 2.7.1.153]
  PTEN (100074365): phosphatidylinositol-3 [K01110; EC 3.1.3.16, 3.1.3.48, 3.1.3.67]
  APC (100082114): adenomatous polyposis coli [K02085]
  APC2 (100682203): adenomatous polyposis coli protein 2 [K02085]
  CTNNB1 (100080628): catenin beta-1-like [K02105]
  AXIN1 (100093450): axin-1-like [K02157]
  BAD (114810030): bcl2-associated agonist of cell death [K02158]
  BAX (114814649): apoptosis regulator BAX isoform X1 [K02159]
  TCF7 (100082332): transcription factor 7-like [K02620]
  PIK3R2 (100080187): phosphoinositide-3-kinase, regulatory subunit 2 (beta) [K02649]
  PIK3R3 (100082075): phosphatidylinositol 3-kinase regulatory subunit gamma-like [K02649]
  PIK3R5 (100084050): phosphoinositide 3-kinase regulatory subunit 5-like [K02649]
  100084726: phosphatidylinositol 3-kinase regulatory subunit alpha-like [K02649]
  PIK3R1 (103167126): phosphatidylinositol 3-kinase regulatory subunit alpha [K02649]
  HRAS (114809992): GTPase HRas [K02833]
  GSK3B (100092089): glycogen synthase kinase-3 beta-like [K03083; EC 2.7.11.26]
  SOS1 (100078989): son of sevenless homolog 1 (Drosophila) [K03099]
  SOS2 (100084645): son of sevenless homolog 2 (Drosophila) [K03099]
  POLK (100077423): polymerase (DNA directed) kappa [K03511; EC 2.7.7.7]
  EGF (100074960): pro-epidermal growth factor isoform X1 [K04357]
  EGFR (100075894): epidermal growth factor receptor [K04361; EC 2.7.10.1]
  GRB2 (100075806): growth factor receptor-bound protein 2-B-like [K04364]
  BRAF (100086380): serine/threonine-protein kinase B-raf-like [K04365; EC 2.7.11.1]
  RAF1 (100089456): RAF proto-oncogene serine/threonine-protein kinase-like [K04366; EC 2.7.11.1]
  MAP2K1 (100080362): dual specificity mitogen-activated protein kinase kinase 1-like [K04368; EC 2.7.12.2]
  MAP2K2 (100087942): dual specificity mitogen-activated protein kinase kinase 2-like [K04369; EC 2.7.12.2]
  MAPK1 (100085480): mitogen-activated protein kinase 1-like [K04371; EC 2.7.11.24]
  MAPK3 (100086487): mitogen-activated protein kinase 3 [K04371; EC 2.7.11.24]
  ELK1 (100681469): ETS domain-containing protein Elk-1 isoform X1 [K04375]
  MYC (100079391): myc proto-oncogene protein-like [K04377]
  AXIN2 (100077932): axin 2 [K04385]
  CASP9 (100092345): caspase-9-like [K04399; EC 3.4.22.62]
  GADD45A (100081893): growth arrest and DNA damage-inducible protein GADD45 alpha-like [K04402]
  100090762: growth arrest and DNA damage-inducible protein GADD45 beta-like [K04402]
  TP53 (100092821): cellular tumor antigen p53 [K04451]
  AKT1 (100081473): RAC-alpha serine/threonine-protein kinase-like [K04456; EC 2.7.11.1]
  AKT3 (100083320): RAC-gamma serine/threonine-protein kinase-like [K04456; EC 2.7.11.1]
  AKT2 (100090267): RAC-beta serine/threonine-protein kinase isoform X2 [K04456; EC 2.7.11.1]
  TCF7L1 (114817948): transcription factor 7-like 1 [K04490]
  TCF7L2 (100080633): transcription factor 7-like 2-like [K04491]
  LEF1 (100079818): lymphoid enhancer-binding factor 1-like [K04492]
  CCND1 (100075081): G1/S-specific cyclin-D1-like [K04503]
  ERBB2 (100091139): receptor tyrosine-protein kinase erbB-2 [K05083; EC 2.7.10.1]
  CDH1 (100079609): cadherin-1-like [K05689]
  CTNNA2 (100077885): catenin (cadherin-associated protein), alpha 2 [K05691]
  CTNNA3 (100080184): catenin (cadherin-associated protein), alpha 3 [K05691]
  CTNNA1 (100091564): catenin (cadherin-associated protein), alpha 1, 102kDa [K05691]
  ILK (114807332): integrin-linked protein kinase [K06272; EC 2.7.11.1]
  PDPK1 (100089083): 3-phosphoinositide-dependent protein kinase 1-like [K06276; EC 2.7.11.1]
  CDKN1A (114813305): cyclin-dependent kinase inhibitor 1 [K06625]
  KRAS (100085430): GTPase KRas-like [K07827]
  NRAS (100074671): GTPase NRas [K07828]
  MLH1 (100073765): DNA mismatch repair protein Mlh1-like [K08734]
  ARAF (100084423): serine/threonine-protein kinase A-Raf-like [K08845; EC 2.7.11.1]
  FOXO3 (100080284): forkhead box O3 [K09408]
  DDB2 (100088212): DNA damage-binding protein 2-like [K10140]
  BAK1 (114813317): bcl-2 homologous antagonist/killer isoform X1 [K14021]
